# Nucleotide excision repair - Cytobacillus spongiae
KEGG pathway cspg03420
Organism: Cytobacillus spongiae (Prokaryotes > Bacteria > Bacilli > Cytobacillus)
Genes are placed on KEGG's reference pathway by orthology. The organism may not use every step.
Class: Genetic Information Processing > Replication and repair

## Genes
* mfd (LS684_00325): transcription-repair coupling factor [K03723; EC 5.6.2.4]
* uvrA (LS684_18420): excinuclease ABC subunit UvrA [K03701]
* uvrB (LS684_18425): excinuclease ABC subunit UvrB [K03702]
* LS684_02675: GIY-YIG nuclease family protein [K03703]
* uvrC (LS684_15775): excinuclease ABC subunit UvrC [K03703]
* pcrA (LS684_02350): DNA helicase PcrA [K03657; EC 5.6.2.4]
* LS684_06315: UvrD-helicase domain-containing protein [K03657; EC 5.6.2.4]
* polA (LS684_15995): DNA polymerase I [K02335; EC 2.7.7.7]
* ligA (LS684_02355): NAD-dependent DNA ligase LigA [K01972; EC 6.5.1.2]
